# Cellular respiration > pyruvate oxidation > mitochondrial pyruvate dehydrogenase complex

Organism: Eragrostis curvula
Source: MapMan bin assignment (PLAZA 5.0)

Cellular respiration > pyruvate oxidation > mitochondrial pyruvate dehydrogenase complex > component E1 heterodimer (5):
EJB05_19981 EJB05_42207 EJB05_45455 EJB05_48031 EJB05_52876

Cellular respiration > pyruvate oxidation > mitochondrial pyruvate dehydrogenase complex > component E2 (3):
EJB05_25539, EJB05_46637, EJB05_53337

Cellular respiration > pyruvate oxidation > mitochondrial pyruvate dehydrogenase complex > dihydrolipoamide dehydrogenase component E3 (2):
EJB05_30689, EJB05_33474

Cellular respiration > pyruvate oxidation > mitochondrial pyruvate dehydrogenase complex > regulation (4):
EJB05_10969, EJB05_06459, EJB05_56210, EJB05_10944

Identifier: 2.2.1
Parent bin: Cellular respiration > pyruvate oxidation
Child terms with annotated genes: Cellular respiration > pyruvate oxidation > mitochondrial pyruvate dehydrogenase complex > component E1 heterodimer (5); Cellular respiration > pyruvate oxidation > mitochondrial pyruvate dehydrogenase complex > component E2 (3); Cellular respiration > pyruvate oxidation > mitochondrial pyruvate dehydrogenase complex > dihydrolipoamide dehydrogenase component E3 (2); Cellular respiration > pyruvate oxidation > mitochondrial pyruvate dehydrogenase complex > regulation (4)
